Lysine biosynthesis - Clostridium gelidum
KEGG pathway cgel00300
Organism: Clostridium gelidum (Prokaryotes > Bacteria > Clostridia > Clostridium)
The steps and any description are KEGG's general ones. This genome's genes are matched to them by orthology.
Class: Metabolism > Amino acid metabolism

[Lysine biosynthesis, succinyl-DAP pathway, aspartate => lysine (module M00016, partly present)]
(1) L-Aspartate => 4-Phospho-L-aspartate. ATP + L-Aspartate <=> ADP + 4-Phospho-L-aspartate (R00480, EC 2.7.2.4). Catalysed by aspartate kinase: psyc5s11_13180, psyc5s11_40870.
(2) 4-Phospho-L-aspartate => L-Aspartate 4-semialdehyde. L-Aspartate 4-semialdehyde + Orthophosphate + NADP+ <=> 4-Phospho-L-aspartate + NADPH + H+ (R02291, EC 1.2.1.11). Catalysed by aspartate-semialdehyde dehydrogenase: asd (psyc5s11_21080).
(3) L-Aspartate 4-semialdehyde => (2S,4S)-4-Hydroxy-2,3,4,5-tetrahydrodipicolinate. L-Aspartate 4-semialdehyde + Pyruvate <=> (2S,4S)-4-Hydroxy-2,3,4,5-tetrahydrodipicolinate + H2O (R10147, EC 4.3.3.7). Catalysed by 4-hydroxy-tetrahydrodipicolinate synthase: dapA4 (psyc5s11_10030), dapA (psyc5s11_21070), dapA1 (psyc5s11_51230), dapA2 (psyc5s11_54110).
(4) (2S,4S)-4-Hydroxy-2,3,4,5-tetrahydrodipicolinate => 2,3,4,5-Tetrahydrodipicolinate. 2,3,4,5-Tetrahydrodipicolinate + NAD+ + H2O <=> (2S,4S)-4-Hydroxy-2,3,4,5-tetrahydrodipicolinate + NADH + H+ (R04198, EC 1.17.1.8). Catalysed by 4-hydroxy-tetrahydrodipicolinate reductase: psyc5s11_05320, dapB (psyc5s11_21060). Alternatively: 2,3,4,5-Tetrahydrodipicolinate + NADP+ + H2O <=> (2S,4S)-4-Hydroxy-2,3,4,5-tetrahydrodipicolinate + NADPH + H+ (R04199, EC 1.17.1.8). Catalysed by 4-hydroxy-tetrahydrodipicolinate reductase: psyc5s11_05320, dapB.
(5) 2,3,4,5-Tetrahydrodipicolinate => N-Succinyl-2-L-amino-6-oxoheptanedioate. Succinyl-CoA + 2,3,4,5-Tetrahydrodipicolinate + H2O <=> CoA + N-Succinyl-2-L-amino-6-oxoheptanedioate (R04365, EC 2.3.1.117). Catalysed by 2,3,4,5-tetrahydropyridine-2,6-dicarboxylate N-succinyltransferase: dapH (psyc5s11_20950).
(6) N-Succinyl-2-L-amino-6-oxoheptanedioate <=> N-Succinyl-LL-2,6-diaminoheptanedioate. N-Succinyl-LL-2,6-diaminoheptanedioate + 2-Oxoglutarate <=> N-Succinyl-2-L-amino-6-oxoheptanedioate + L-Glutamate (R04475, EC 2.6.1.17). Catalysed by acetylornithine/N-succinyldiaminopimelate aminotransferase: argM (psyc5s11_10290).
(7) N-Succinyl-LL-2,6-diaminoheptanedioate => LL-2,6-Diaminoheptanedioate. Reaction R02734. No gene is listed for this step.
(8) LL-2,6-Diaminoheptanedioate <=> meso-2,6-Diaminoheptanedioate (R02735, EC 5.1.1.7). Catalysed by diaminopimelate epimerase: dapF (psyc5s11_30680).
(9) meso-2,6-Diaminoheptanedioate => L-Lysine. meso-2,6-Diaminoheptanedioate <=> L-Lysine + CO2 (R00451, EC 4.1.1.20). Catalysed by diaminopimelate decarboxylase: lisA (psyc5s11_51360).

[Further reactions]
  meso-2,6-Diaminoheptanedioate => UDP-N-acetylmuramoyl-L-alanyl-gamma-D-glutamyl-meso-2,6-diaminopimelate. ATP + UDP-N-acetylmuramoyl-L-alanyl-D-glutamate + meso-2,6-Diaminoheptanedioate <=> ADP + Orthophosphate + UDP-N-acetylmuramoyl-L-alanyl-gamma-D-glutamyl-meso-2,6-diaminopimelate (R02788, EC 6.3.2.13). Catalysed by UDP-N-acetylmuramoyl-L-alanyl-D-glutamate--2,6-diaminopimelate ligase: murE (psyc5s11_30870), murE2 (psyc5s11_37260).
  UDP-N-acetylmuramoyl-L-alanyl-gamma-D-glutamyl-meso-2,6-diaminopimelate => UDP-N-acetylmuramoyl-L-alanyl-D-glutamyl-6-carboxy-L-lysyl-D-alanyl-D-alanine. ATP + UDP-N-acetylmuramoyl-L-alanyl-gamma-D-glutamyl-meso-2,6-diaminopimelate + D-Alanyl-D-alanine <=> ADP + Orthophosphate + UDP-N-acetylmuramoyl-L-alanyl-D-glutamyl-6-carboxy-L-lysyl-D-alanyl-D-alanine (R04617, EC 6.3.2.10). Catalysed by UDP-N-acetylmuramoyl-tripeptide--D-alanyl-D-alanine ligase: murF (psyc5s11_30860).
  L-Homoserine <=> L-Aspartate 4-semialdehyde. L-Homoserine + NAD+ <=> L-Aspartate 4-semialdehyde + NADH + H+ (R01773, EC 1.1.1.3). Catalysed by homoserine dehydrogenase: psyc5s11_31260.
  L-Homoserine <=> L-Aspartate 4-semialdehyde. L-Homoserine + NADP+ <=> L-Aspartate 4-semialdehyde + NADPH + H+ (R01775, EC 1.1.1.3). Catalysed by homoserine dehydrogenase: psyc5s11_31260.
